Prephenate biosynthesis in Thalassoglobus polymorphus

Class: Metabolic intermediate biosynthesis. Proteins placed by automatic annotation (unreviewed entries).

Sub-pathway: prephenate from chorismate
Step 1 of 1: chorismate mutase (EC 5.4.99.5); prephenate dehydratase (EC 4.2.1.51). Genes: pheA (Mal48_33030, A0A517QQY4)
  chorismate = prephenate [RHEA:13897]
  prephenate + H(+) = 3-phenylpyruvate + CO2 + H2O [RHEA:21648]
